Reproductive meristem phase change

Organism: Prunus avium
Source: Plant Reactome R-PAV-9608575; GO: vegetative to reproductive phase transition of meristem (GO:0010228)

Inferred computationally, by protein orthology, from the curated rice pathway; names of forms and residue numbers follow that pathway's proteins.

Parent pathway: Reproductive structure development

Steps (the source gives no order; links and order are inferred where one step's product is used by another):

1. Localization of GRF6
Reaction: Homologues of GRF6 [cytosol] → Homologues of GRF6 [nucleoplasm]
Where:
  Homologues of GRF6 = any of LOC110763164, GRF1
Next: step 2

2. GRF6:GIF1 complex formation
Reaction: AN3 + Homologues of GRF6 → GRF6:GIF1 complex
Takes place in: nucleoplasm
Where:
  GRF6:GIF1 complex = complex of AN3, Homologues of GRF6

3. Localization of IDS1
Reaction: Homologues of IDS1 [cytosol] → Homologues of IDS1 [nucleoplasm]
Where:
  Homologues of IDS1 = any of Pav_co4063581.1_g010.1.mk, Pav_sc0000323.1_g400.1.mk, LOC110744503
Next: step 5, step 6

4. Localization of SNB
Reaction: Homologues of IDS1 [cytosol] → Homologues of IDS1 [nucleoplasm]
Next: step 5, step 6

5. IDS1:ASP1 complex formation
Reaction: Pav_sc0000138.1_g070.1.mk + Homologues of IDS1 → IDS1:ASP1 complex
Takes place in: nucleoplasm
Where:
  IDS1:ASP1 complex = complex of Pav_sc0000138.1_g070.1.mk, Homologues of IDS1

6. SNB:ASP1 complex formation
Reaction: Pav_sc0000138.1_g070.1.mk + Homologues of IDS1 → IDS1:ASP1 complex
Takes place in: nucleoplasm

7. Localization of SPL17
Reaction: Homologues of SPL17 [cytosol] → Homologues of SPL17 [nucleoplasm]
Where:
  Homologues of SPL17 = any of Pav_sc0001280.1_g590.1.br, LOC110766479

8. Localization of SPL14
Reaction: LOC110766479 [cytosol] → LOC110766479 [nucleoplasm]

9. Conversion of inactive cytokinin to active cytokinin
Reaction: H2O + 9-ribosyl-trans-zeatin 5'-phosphate [cytosol] → trans-zeatin [cytosol] + D-ribose 5-phosphate [cytosol]
Catalyst: LOG7 [cytosol], hydrolase activity, hydrolyzing N-glycosyl compounds (EC 3.2.2)
Where:
  D-ribose 5-phosphate = D-ribofuranose 5-phosphate(2-)

10. Localization of AFB2
Reaction: Pav_sc0001080.1_g440.1.mk [cytosol] → Pav_sc0001080.1_g440.1.mk [nucleoplasm]

11. Localization of TIR1
Reaction: TIR1 [cytosol] → TIR1 [nucleoplasm]

Participating genes (12): AN3, GRF1, LOC110744503, LOC110763164, LOC110766479, LOG7, Pav_co4063581.1_g010.1.mk, Pav_sc0000138.1_g070.1.mk, Pav_sc0000323.1_g400.1.mk, Pav_sc0001080.1_g440.1.mk, Pav_sc0001280.1_g590.1.br, TIR1